# Signaling pathways regulating pluripotency of stem cells - Neogale vison (American mink)
KEGG pathway nvs04550
Organism: Neogale vison (American mink) (Eukaryotes > Animals > Mammals > Carnivora)
Projected from a reference pathway through KEGG orthologs, so not all of it need apply to this organism.
Class: Cellular Processes > Cellular community - eukaryotes

Interactions and regulation (reference wiring, genes placed by orthology):
  LIF activates LIFR/IL6ST.
  LIFR/IL6ST activates JAK1/JAK2/JAK3, GRB2 and PIK3CD group (PIK3CD, PIK3CA, PIK3CB, PIK3R3, PIK3R2, PIK3R1).
  PIK3CD group indirectly activates AKT1/AKT2/AKT3.
  GRB2 indirectly activates MAP2K1/MAP2K2.
  MAP2K1/MAP2K2 activates MAPK3/MAPK1 by phosphorylation.
  MAPK3/MAPK1 inhibits TBX3.
  TBX3 induces expression of NANOG/122905563 [NANOG].
  NANOG/122905563 [NANOG] induces expression of POU5F1.
  POU5F1 induces expression of SOX2.
  SOX2 induces expression of NANOG/122905563 [NANOG].
  JAK1/JAK2/JAK3 activates STAT3.
  STAT3 induces expression of KLF4 and MYC.
  KLF4 induces expression of SOX2.
  INHBA group (INHBA, INHBB, INHBC, INHBE) activates ACVR1B group (ACVR1B, ACVR1C, ACVR2A, ACVR2B).
  ACVR1B group activates SMAD2/SMAD3.
  NODAL activates ACVR1B group.
  BMP4 activates BMPR1A group (BMPR1A, BMPR1B, ACVR1, BMPR2).
  BMPR1A group activates SMAD1/SMAD5/SMAD9.
  BMPR1A group indirectly inhibits MAPK3/MAPK1 and MAPK12 group (MAPK12, MAPK11, MAPK13, MAPK14).
  SMAD1/SMAD5/SMAD9 induces expression of DUSP9 and ID1 group (ID1, ID2, ID3, ID4).
  SMAD1/SMAD5/SMAD9 binds SMAD4.
  DUSP9 inhibits MAPK3/MAPK1.
  WNT1 group (WNT1, WNT2B, WNT2, WNT3, WNT3A, WNT4, WNT5B, WNT5A, WNT6, WNT7B, WNT7A, WNT9B, WNT9A, WNT10B, WNT10A, WNT11, WNT16) activates FZD2 group (FZD2, FZD3, FZD4, FZD8, FZD5, FZD6, FZD7, FZD1, FZD9, FZD10).
  FZD2 group activates DVL1/DVL2/DVL3.
  DVL1/DVL2/DVL3 inhibits GSK3B.
  GSK3B inhibits CTNNB1 by phosphorylation.
  CTNNB1 inhibits TCF3.
  TCF3 represses expression of ESRRB.
  The complex of APC2/APC + AXIN1/AXIN2 + CTNNB1 activates TCF7.
  SMAD2/SMAD3 binds SMAD4.
  FGF2 activates FGFR1 group (FGFR1, FGFR2, FGFR3, FGFR4).
  FGFR1 group activates HRAS group (HRAS, KRAS, NRAS, 122899136 [NRAS]) and PIK3CD group.
  HRAS group activates RAF1.
  RAF1 activates MAP2K1/MAP2K2 by phosphorylation.
  IGF1 activates IGF1R.
  IGF1R activates PIK3CD group.
  WNT1 group activates FZD2 group.
  GSK3B inhibits MYC by phosphorylation.

Genes:
  WNT2B (122900330): wingless-type MMTV integration site family, member 2 [K00182]
  WNT2 (122905010): wingless-type MMTV integration site family, member 2 [K00182]
  WNT3 (122906111): wingless-type MMTV integration site family, member 3 [K00312]
  WNT3A (122915172): wingless-type MMTV integration site family, member 3 [K00312]
  WNT4 (122899549): wingless-type MMTV integration site family, member 4 [K00408]
  WNT5B (122892672): wingless-type MMTV integration site family, member 5 [K00444]
  WNT5A (122909332): wingless-type MMTV integration site family, member 5 [K00444]
  WNT6 (122901741): wingless-type MMTV integration site family, member 6 [K00445]
  WNT7B (122891888): wingless-type MMTV integration site family, member 7 [K00572]
  WNT7A (122909162): wingless-type MMTV integration site family, member 7 [K00572]
  PIK3CD (122899425): phosphatidylinositol 4,5-bisphosphate 3-kinase catalytic subunit delta isoform isoform X1 [K00922; EC 2.7.1.153]
  PIK3CA (122908712): phosphatidylinositol 4,5-bisphosphate 3-kinase catalytic subunit alpha isoform [K00922; EC 2.7.1.153]
  PIK3CB (122908899): phosphatidylinositol 4,5-bisphosphate 3-kinase catalytic subunit beta isoform [K00922; EC 2.7.1.153]
  WNT9B (122907313): wingless-type MMTV integration site family, member 9 [K01064]
  WNT9A (122915177): wingless-type MMTV integration site family, member 9 [K01064]
  WNT10B (122891306): wingless-type MMTV integration site family, member 10 [K01357]
  WNT10A (122902316): wingless-type MMTV integration site family, member 10 [K01357]
  WNT11 (122912568): wingless-type MMTV integration site family, member 11 [K01384]
  WNT16 (122905021): wingless-type MMTV integration site family, member 16 [K01558]
  APC2 (122909947): adenomatous polyposis coli protein 2 isoform X1 [K02085]
  APC (122916772): adenomatous polyposis coli protein isoform X1 [K02085]
  CTNNB1 (122908975): catenin beta-1 [K02105]
  AXIN1 (122896100): axin 1 [K02157]
  FZD2 (122906136): frizzled 2 [K02235]
  FZD3 (122889673): frizzled 3 [K02329]
  DVL1 (122899331): segment polarity protein dishevelled [K02353]
  DVL2 (122906684): segment polarity protein dishevelled [K02353]
  DVL3 (122908751): segment polarity protein dishevelled [K02353]
  FZD4 (122912512): frizzled 4 [K02354]
  FZD8 (122892086): frizzled 5/8 [K02375]
  FZD5 (122902247): frizzled 5/8 [K02375]
  FZD6 (122904381): frizzled 6 [K02376]
  FZD7 (122902199): frizzled 1/7 [K02432]
  FZD1 (122904799): frizzled 1/7 [K02432]
  TCF7 (122891699): transcription factor 7 isoform X1 [K02620]
  PIK3R3 (122899916): phosphatidylinositol 3-kinase regulatory subunit gamma [K02649]
  PIK3R2 (122909588): phosphatidylinositol 3-kinase regulatory subunit beta [K02649]
  PIK3R1 (122918946): phosphatidylinositol 3-kinase regulatory subunit alpha isoform X1 [K02649]
  HRAS (122913220): GTPase HRas isoform X1 [K02833]
  FZD9 (122895396): frizzled 9/10 [K02842]
  FZD10 (122901982): frizzled 9/10 [K02842]
  GSK3B (122908538): glycogen synthase kinase-3 beta isoform X1 [K03083; EC 2.7.11.26]
  WNT1 (122891308): wingless-type MMTV integration site family, member 1 [K03209]
  FGFR1 (122889876): fibroblast growth factor receptor 1 isoform X1 [K04362; EC 2.7.10.1]
  GRB2 (122905991): growth factor receptor-bound protein 2 [K04364]
  RAF1 (122909192): RAF proto-oncogene serine/threonine-protein kinase isoform X1 [K04366; EC 2.7.11.1]
  MAP2K1 (122892965): dual specificity mitogen-activated protein kinase kinase 1 [K04368; EC 2.7.12.2]
  MAP2K2 (122909871): dual specificity mitogen-activated protein kinase kinase 2 [K04369; EC 2.7.12.2]
  MAPK3 (122895342): mitogen-activated protein kinase 3 [K04371; EC 2.7.11.24]
  MAPK1 (122903200): mitogen-activated protein kinase 1 [K04371; EC 2.7.11.24]
  MYC (122904298): myc proto-oncogene protein [K04377]
  AXIN2 (122906060): axin-2 isoform X1 [K04385]
  MAPK12 (122891909): mitogen-activated protein kinase 12 isoform X1 [K04441; EC 2.7.11.24]
  MAPK11 (122891975): mitogen-activated protein kinase 11 [K04441; EC 2.7.11.24]
  MAPK13 (122910068): mitogen-activated protein kinase 13 isoform X1 [K04441; EC 2.7.11.24]
  MAPK14 (122910086): mitogen-activated protein kinase 14 isoform X1 [K04441; EC 2.7.11.24]
  JAK2 (122917753): tyrosine-protein kinase JAK2 [K04447; EC 2.7.10.2]
  AKT1 (122894172): RAC-alpha serine/threonine-protein kinase [K04456; EC 2.7.11.1]
  AKT2 (122912036): RAC-beta serine/threonine-protein kinase isoform X1 [K04456; EC 2.7.11.1]
  AKT3 (122918524): RAC-gamma serine/threonine-protein kinase isoform X1 [K04456; EC 2.7.11.1]
  SMAD2 (122902898): mothers against decapentaplegic homolog 2 isoform X1 [K04500]
  SMAD4 (122902875): mothers against decapentaplegic homolog 4 isoform X1 [K04501]
  BMP4 (122893660): bone morphogenetic protein 4 [K04662]
  NODAL (122900758): nodal [K04666]
  INHBA (122904636): inhibin beta A chain [K04667]
  122918153: left-right determination factor [K04668]
  ACVR2A (122902672): activin receptor type-2A isoform X1 [K04670; EC 2.7.11.30]
  BMPR2 (122902204): bone morphogenetic protein receptor type-2 [K04671; EC 2.7.11.30]
  BMPR1A (122900858): bone morphogenetic protein receptor type-1A [K04673; EC 2.7.11.30]
  ACVR1 (122902511): activin receptor type-1 [K04675; EC 2.7.11.30]
  SMAD1 (122889612): mothers against decapentaplegic homolog 1 [K04676]
  ID1 (122915599): DNA-binding protein inhibitor ID-1 [K04680]
  STAT3 (122906196): signal transducer and activator of transcription 3 isoform X1 [K04692]
  LIFR (122895105): leukemia inhibitory factor receptor [K05058]
  IL6ST (122889456): interleukin 6 signal transducer [K05060]
  IGF1R (122893272): insulin-like growth factor 1 receptor [K05087; EC 2.7.10.1]
  FGFR2 (122901170): fibroblast growth factor receptor 2 isoform X1 [K05093; EC 2.7.10.1]
  FGFR3 (122919116): fibroblast growth factor receptor 3 isoform X1 [K05094; EC 2.7.10.1]
  FGFR4 (122892381): fibroblast growth factor receptor 4 isoform X1 [K05095; EC 2.7.10.1]
  LIF (122903269): leukemia inhibitory factor [K05419]
  IGF1 (122891725): insulin-like growth factor I isoform X1 [K05459]
  KRAS (122892446): GTPase KRas isoform X1 [K07827]
  122899136: LOW QUALITY PROTEIN: GTPase NRas-like [K07828]
  NRAS (122900359): GTPase NRas [K07828]
  ONECUT1 (122893835): hepatocyte nuclear factor 6 [K08026]
  PAX6 (122912817): paired box protein Pax-6 isoform X1 [K08031]
  ESRRB (122892917): steroid hormone receptor ERR2 [K08553]
  TCF3 (122909940): transcription factor E2-alpha isoform X1 [K09063]
  HAND1 (122902051): heart- and neural crest derivatives-expressed protein 1 [K09071]
  NEUROG1 (122901488): neurogenin-1 [K09081]
  REST (122890154): RE1-silencing transcription factor [K09222]
  HOXD1 (122901849): homeobox protein Hox-D1 [K09301]
  HOXA1 (122904926): homeobox protein Hox-A1 isoform X1 [K09301]
  HOXB1 (122907733): homeobox protein Hox-B1 [K09301]
  OTX1 (122915710): homeobox protein OTX1 [K09326]
  HESX1 (122910649): homeobox expressed in ES cells 1 [K09354]
  POU5F1 (122911898): POU domain, class 5, transcription factor 1 [K09367]
  ISL1 (122902203): insulin gene enhancer protein ISL-1 [K09370]
  ZFHX3 (122911284): zinc finger homeobox protein 3 [K09378]
  NANOG (122891759): homeobox protein NANOG isoform X1 [K10164]
  122905563: LOW QUALITY PROTEIN: homeobox protein NANOG-like [K10164]
  TBX3 (122903393): T-box transcription factor TBX3 isoform X1 [K10177]
  RIF1 (122902494): telomere-associated protein RIF1 isoform X1 [K11138]
  JAK1 (122900048): tyrosine-protein kinase JAK1 [K11217; EC 2.7.10.2]
  JAK3 (122909601): tyrosine-protein kinase JAK3 isoform X1 [K11218; EC 2.7.10.2]
  KAT6A (122889859): histone acetyltransferase KAT6A isoform X1 [K11305; EC 2.3.1.48]
  SETDB1 (122900483): histone-lysine N-methyltransferase SETDB1 isoform X1 [K11421; EC 2.1.1.366]
  BMI1 (122890849): polycomb complex protein BMI-1 [K11459]
  PCGF2 (122906315): polycomb group RING finger protein 2 [K11460]
  PCGF6 (122901079): polycomb group RING finger protein 6 isoform X1 [K11470]
  JARID2 (122912905): protein Jumonji isoform X1 [K11478]
  PCGF1 (122915017): polycomb group RING finger protein 1 isoform X1 [K11487]
  PCGF3 (122919139): polycomb group RING finger protein 3 isoform X1 [K11488]
  PCGF5 (122900919): polycomb group RING finger protein 5 isoform X1 [K11489]
  ACVR1B (122892676): activin receptor type-1B isoform X1 [K13567; EC 2.7.11.30]
  ACVR1C (122902510): activin receptor type-1C isoform X1 [K13568; EC 2.7.11.30]
  BMPR1B (122889378): bone morphogenetic protein receptor type-1B isoform X1 [K13578; EC 2.7.11.30]
  ACVR2B (122909075): activin receptor type-2B [K13596; EC 2.7.11.30]
  SMARCAD1 (122889384): SWI/SNF-related matrix-associated actin-dependent regulator of chromatin subfamily A containing DEAD/H box 1 isoform X1 [K14439; EC 5.6.2.-]
  MEIS1 (122916543): homeobox protein Meis1 isoform X1 [K15613]
  SMAD5 (122891407): mothers against decapentaplegic homolog 5 [K16790]
  SMAD9 (122907028): mothers against decapentaplegic homolog 9 [K16791]
  SOX2 (122908727): transcription factor SOX-2 [K16796]
  ID2 (122915333): DNA-binding protein inhibitor ID-2 [K17693]
  ID3 (122899561): DNA-binding protein inhibitor ID-3 [K17694]
  ID4 (122913102): DNA-binding protein inhibitor ID-4 [K17695]
  KLF4 (122917374): Krueppel-like factor 4 isoform X1 [K17846]
  MYF5 (122892031): myogenic factor 5 [K18484]
  ZIC3 (122896884): zinc finger protein ZIC 3 isoform X1 [K18487]
  DLX5 (122904036): homeobox protein DLX-5 [K18489]
  ESX1 (122896552): homeobox protein ESX1 [K18491]
  LHX5 (122902059): LIM\/homeobox protein Lhx5 [K18493]
  FGF2 (122890262): LOW QUALITY PROTEIN: fibroblast growth factor 2 [K18497]
  DUSP9 (122896303): dual specificity protein phosphatase 9 [K18498; EC 3.1.3.16, 3.1.3.48]
  SKIL (122908689): Ski-like protein [K18499]
  INHBB (122902742): inhibin beta B chain [K22687]
  INHBC (122891341): inhibin beta C chain [K22688]
  INHBE (122891342): inhibin beta E chain [K22689]
  SMAD3 (122894006): mothers against decapentaplegic homolog 3 isoform X1 [K23605]
